# Alanine, aspartate and glutamate metabolism - Caulifigura coniformis
KEGG pathway ccos00250
Organism: Caulifigura coniformis (Prokaryotes > Bacteria > Planctomycetota > Caulifigura)
The steps and any description are KEGG's general ones. This genome's genes are matched to them by orthology.
Only part of this genome's gene assignments is listed here.
Class: Metabolism > Amino acid metabolism

## Reactions
- L-Glutamate <=> Ammonia + 2-Oxoglutarate. L-Glutamate + NAD+ + H2O <=> 2-Oxoglutarate + Ammonia + NADH + H+ (R00243, EC 1.4.1.3). Catalysed by glutamate dehydrogenase (NAD(P)+): gdhA_1 (Pan44_20280).
- L-Glutamate <=> Ammonia + 2-Oxoglutarate. L-Glutamate + NADP+ + H2O <=> 2-Oxoglutarate + Ammonia + NADPH + H+ (R00248, EC 1.4.1.13, 1.4.1.3, 1.4.1.4). Catalysed by glutamate dehydrogenase (NAD(P)+): gdhA_1; glutamate dehydrogenase (NADP+): gdhA_2 (Pan44_24840); glutamate synthase (NADPH) small chain: gltB_1 (Pan44_54560).
- L-Glutamine + 2-Oxoglutarate => L-Glutamate. 2 L-Glutamate + NADP+ <=> L-Glutamine + 2-Oxoglutarate + NADPH + H+ (R00114, EC 1.4.1.13). Catalysed by glutamate synthase (NADPH) small chain: gltB_1.
- L-Glutamate => L-Glutamine. ATP + L-Glutamate + Ammonia <=> ADP + Orthophosphate + L-Glutamine (R00253, EC 6.3.1.2). Catalysed by glutamine synthetase: glnA_1 (Pan44_09190), glnA_2 (Pan44_37750), glnII (Pan44_37760).
- L-Glutamine => Ammonia + L-Glutamate. L-Glutamine + H2O <=> L-Glutamate + Ammonia (R00256, EC 3.5.1.2, 6.3.5.5). Catalysed by glutaminase: glsA1 (Pan44_01200); carbamoyl-phosphate synthase large subunit: carB (Pan44_33560); carbamoyl-phosphate synthase small subunit: carA (Pan44_46670); phosphoribosylformylglycinamidine synthase subunit PurQ / glutaminase: purQ (Pan44_42220).
- L-Glutamine => Carbamoyl phosphate. 2 ATP + L-Glutamine + HCO3- + H2O <=> 2 ADP + Orthophosphate + L-Glutamate + Carbamoyl phosphate (R00575, EC 6.3.5.5). Catalysed by carbamoyl-phosphate synthase large subunit: carB; carbamoyl-phosphate synthase small subunit: carA.
- L-Glutamine => D-Glucosamine 6-phosphate. L-Glutamine + D-Fructose 6-phosphate <=> L-Glutamate + D-Glucosamine 6-phosphate (R00768, EC 2.6.1.16). Catalysed by glutamine---fructose-6-phosphate transaminase (isomerizing): glmS (Pan44_32350).
- L-Glutamine => 5-Phosphoribosylamine. 5-Phosphoribosylamine + Diphosphate + L-Glutamate <=> L-Glutamine + 5-Phospho-alpha-D-ribose 1-diphosphate + H2O (R01072, EC 2.4.2.14). Catalysed by amidophosphoribosyltransferase: purF (Pan44_02680).
- (S)-1-Pyrroline-5-carboxylate <=> L-Glutamate. (S)-1-Pyrroline-5-carboxylate + NAD+ + 2 H2O <=> L-Glutamate + NADH + H+ (R00707, EC 1.2.1.88). Catalysed by RHH-type transcriptional regulator, proline utilization regulon repressor / proline dehydrogenase / delta 1-pyrroline-5-carboxylate dehydrogenase: rocA (Pan44_08780).
- (S)-1-Pyrroline-5-carboxylate <=> L-Glutamate. (S)-1-Pyrroline-5-carboxylate + NADP+ + 2 H2O <=> L-Glutamate + NADPH + H+ (R00708, EC 1.2.1.88). Catalysed by RHH-type transcriptional regulator, proline utilization regulon repressor / proline dehydrogenase / delta 1-pyrroline-5-carboxylate dehydrogenase: rocA.
- Pyruvate => L-Alanine. L-Alanine + NAD+ + H2O <=> Pyruvate + Ammonia + NADH + H+ (R00396, EC 1.4.1.1). Catalysed by alanine dehydrogenase: ald (Pan44_25220).
- L-Alanine => Pyruvate. L-Alanine + Glyoxylate <=> Pyruvate + Glycine (R00369, EC 2.6.1.44). Catalysed by alanine-glyoxylate transaminase / serine-glyoxylate transaminase / serine-pyruvate transaminase: pucG (Pan44_29670).
- L-Aspartate => Oxaloacetate. L-Aspartate + H2O + Oxygen <=> Oxaloacetate + Ammonia + Hydrogen peroxide (R00357, EC 1.4.3.16). Catalysed by L-aspartate oxidase: nadB (Pan44_12190).
- L-Asparagine => L-Aspartate. L-Asparagine + H2O <=> L-Aspartate + Ammonia (R00485, EC 3.5.1.1). Catalysed by L-asparaginase / beta-aspartyl-peptidase: iaaA (Pan44_01340).
- L-Aspartate => Fumarate. L-Aspartate <=> Fumarate + Ammonia (R00490, EC 4.3.1.1). Catalysed by aspartate ammonia-lyase: aspA (Pan44_39740).
- L-Aspartate <=> L-Asparagine. ATP + L-Aspartate + L-Glutamine + H2O <=> AMP + Diphosphate + L-Asparagine + L-Glutamate (R00578, EC 6.3.5.4). Catalysed by asparagine synthase (glutamine-hydrolysing): asnB_1 (Pan44_41820), asnB_2 (Pan44_45300).
- L-Aspartate => N6-(1,2-Dicarboxyethyl)-AMP. GTP + IMP + L-Aspartate <=> GDP + Orthophosphate + N6-(1,2-Dicarboxyethyl)-AMP (R01135, EC 6.3.4.4). Catalysed by adenylosuccinate synthase: purA (Pan44_36770).
- N6-(1,2-Dicarboxyethyl)-AMP => Fumarate. N6-(1,2-Dicarboxyethyl)-AMP <=> Fumarate + AMP (R01083, EC 4.3.2.2). Catalysed by adenylosuccinate lyase: purB (Pan44_32690).
- L-Aspartate => N-Carbamoyl-L-aspartate. Carbamoyl phosphate + L-Aspartate <=> Orthophosphate + N-Carbamoyl-L-aspartate (R01397, EC 2.1.3.2). Catalysed by aspartate carbamoyltransferase catalytic subunit: pyrB (Pan44_50070).
- L-Aspartate => N-(L-Arginino)succinate. ATP + L-Citrulline + L-Aspartate <=> AMP + Diphosphate + N-(L-Arginino)succinate (R01954, EC 6.3.4.5). Catalysed by argininosuccinate synthase: argG (Pan44_15470).
- N-(L-Arginino)succinate => Fumarate. N-(L-Arginino)succinate <=> Fumarate + L-Arginine (R01086, EC 4.3.2.1). Catalysed by argininosuccinate lyase: Pan44_17770.
